Lycopene biosynthesis in Neosynechococcus sphagnicola sy1

Class: Carotenoid biosynthesis. Proteins placed by automatic annotation (unreviewed entries).

Other members. Genes: DO97_15655 (A0A098TIB3)
